Organism: Cenchrus purpureus
Source: MapMan bin assignment (PLAZA 5.0)

Regulatory protein (5):
GWHGAORA002851 GWHGAORA006023 GWHGAORA006055 GWHGAORA037819 GWHGAORA049772

MapMan bin: Cell wall organisation > cellulose > cellulose synthase complex (CSC) > CSC assembly
Identifier: 21.1.1.2
Parent bin: Cell wall organisation > cellulose > cellulose synthase complex (CSC)
Child terms with annotated genes: Cell wall organisation > cellulose > cellulose synthase complex (CSC) > CSC assembly > regulatory protein (STELLO) (5)
